Organism: Sphingobacterium yanglingense. Proteins placed by automatic annotation (unreviewed entries).

Sub-pathway: L-leucine from 3-methyl-2-oxobutanoate
Step 2 of 4: 3-isopropylmalate dehydratase (EC 4.2.1.33). Genes: leuD (CLV99_3455, A0A4R6W9B6), leuC (CLV99_3454, A0A4V3DDD0)
  (2R,3S)-3-isopropylmalate = (2S)-2-isopropylmalate [RHEA:32287]
Step 3 of 4: 3-isopropylmalate dehydrogenase (EC 1.1.1.85). Genes: leuB (CLV99_3457, A0A4R6WD43)
  (2R,3S)-3-isopropylmalate + NAD(+) = 4-methyl-2-oxopentanoate + CO2 + NADH [RHEA:32271]
Step 4 of 4: branched-chain-amino-acid transaminase (EC 2.6.1.42). Genes: CLV99_3265 (A0A4R6WER7)
  L-isoleucine + 2-oxoglutarate = (S)-3-methyl-2-oxopentanoate + L-glutamate [RHEA:24801]
  L-valine + 2-oxoglutarate = 3-methyl-2-oxobutanoate + L-glutamate [RHEA:24813]
  L-leucine + 2-oxoglutarate = 4-methyl-2-oxopentanoate + L-glutamate [RHEA:18321]
Step 4 of 4: branched-chain-amino-acid transaminase (EC 2.6.1.42). Genes: ilvE (CLV99_3448, A0A4R6W9D6)
  L-valine + 2-oxoglutarate = 3-methyl-2-oxobutanoate + L-glutamate [RHEA:24813]
  L-leucine + 2-oxoglutarate = 4-methyl-2-oxopentanoate + L-glutamate [RHEA:18321]
  L-isoleucine + 2-oxoglutarate = (S)-3-methyl-2-oxopentanoate + L-glutamate [RHEA:24801]

Pathway: L-leucine biosynthesis (amino-acid biosynthesis) in Sphingobacterium yanglingense.
